One subsystem of EMBL GEMs Acidocella aminolytica 101 DSM 11237, a genome-scale metabolic model of Acidocella aminolytica 101 DSM 11237: 17 reactions and 20 genes.
The model file names no subsystems; reactions are grouped by the subsystem or pathway that their identifiers have in BiGG, VMH, KEGG or MetaCyc, so a group may be only a fragment of its pathway.

1. Alcohol dehydrogenase (ethanol, NADP), EC 1.1.1.1, 1.1.1.184, 1.1.1.2
   Ethanol + NADP+ <-> Acetaldehyde + H+ + NADPH  (cytosol)
   Genes: WP_048877864.1

2. Enolase, EC 4.2.1.11
   D-Glycerate 2-phosphate <-> H2O + Phosphoenolpyruvate  (cytosol)
   Genes: WP_048879280.1

3. Pyruvate kinase, EC 2.7.1.40
   ADP + H+ + Phosphoenolpyruvate -> ATP + Pyruvate  (cytosol)
   Genes: WP_048878897.1 or WP_048880485.1

4. Fructose-bisphosphate aldolase, EC 4.1.2.13
   D-Fructose 1,6-bisphosphate <-> Dihydroxyacetone phosphate + Glyceraldehyde 3-phosphate  (cytosol)
   Genes: WP_048878688.1

5. Triose-phosphate isomerase, EC 5.3.1.1
   Dihydroxyacetone phosphate <-> Glyceraldehyde 3-phosphate  (cytosol)
   Genes: WP_048878655.1 or WP_048879191.1

6. Glyceraldehyde-3-phosphate dehydrogenase, EC 1.2.1.59
   Glyceraldehyde 3-phosphate + NAD+ + Phosphate <-> 3-Phospho-D-glyceroyl phosphate + H+ + NADH  (cytosol)
   Genes: WP_048879192.1

7. Phosphoglycerate kinase, EC 2.7.2.3
   3-Phospho-D-glycerate + ATP <-> 3-Phospho-D-glyceroyl phosphate + ADP  (cytosol)
   Genes: WP_048879191.1

8. Fructose-bisphosphatase, EC 3.1.3.11
   D-Fructose 1,6-bisphosphate + H2O -> D-Fructose 6-phosphate + Phosphate  (cytosol)
   Genes: WP_048878401.1 or WP_048879113.1

9. Glucose 6 phosphate isomerase, EC 5.3.1.9
   Beta D glucose 6 phosphate <-> D-Fructose 6-phosphate  (cytosol)
   Genes: WP_048880292.1

10. Glucose-6-phosphate isomerase, EC 5.3.1.9
   D-Glucose 6-phosphate <-> D-Fructose 6-phosphate  (cytosol)
   Genes: WP_048880292.1

11. Glycine-cleavage complex, EC 1.8.1.4
   NAD+ + Dihydrolipolprotein -> H+ + NADH + Lipoylprotein  (cytosol)

12. Hexokinase (D-glucose:ATP), EC 2.7.1.2
   ATP + D-Glucose -> ADP + D-Glucose 6-phosphate + H+  (cytosol)
   Genes: WP_048879575.1 or WP_048880443.1

13. PEPCK re, EC 4.1.1.32
   GTP + Oxaloacetate -> CO2 + GDP + Phosphoenolpyruvate  (cytosol)
   Genes: WP_048878389.1

14. Phosphoglycerate mutase, EC 5.4.2.12
   D-Glycerate 2-phosphate <-> 3-Phospho-D-glycerate  (cytosol)
   Genes: WP_048877664.1 or WP_048878760.1 or WP_048879465.1 or WP_048879750.1

15. Glycogen phosphorylase
   Glycogen + Phosphate -> D-Glucose 1-phosphate  (cytosol)

16. Glucose-1-phosphate adenylyltransferase, EC 2.7.7.27
   ATP + D-Glucose 1-phosphate + H+ -> ADPglucose + Diphosphate  (cytosol)
   Genes: WP_048880414.1

17. Glycogen synthase (ADPGlc), EC 2.4.1.21
   ADPglucose -> ADP + Glycogen + H+  (cytosol)
   Genes: WP_048878861.1

Genes: WP_048877864.1, WP_048879280.1, WP_048878688.1, WP_048878401.1, WP_048879113.1, WP_048880292.1, WP_048879192.1, WP_048878861.1, WP_048880414.1, WP_048879575.1, WP_048880443.1, WP_048878389.1, WP_048879191.1, WP_048877664.1, WP_048878760.1, WP_048879465.1, WP_048879750.1, WP_048878897.1, WP_048880485.1, WP_048878655.1

Subsystem: Glycolysis / Gluconeogenesis